A KEGG organism pathway
Organism: Dialister hominis (Prokaryotes > Bacteria > other Bacillota > Dialister)
Genes are placed on KEGG's reference pathway by orthology. The organism may not use every step.

Reactions:
  Nicotinate D-ribonucleotide <=> Deamino-NAD+. ATP + Nicotinate D-ribonucleotide <=> Diphosphate + Deamino-NAD+ (R03005, EC 2.7.7.18). Catalysed by nicotinate-nucleotide adenylyltransferase: nadD (Dia5BBH33_08440).
  Deamino-NAD+ => NAD+. ATP + Deamino-NAD+ + L-Glutamine + H2O <=> AMP + Diphosphate + NAD+ + L-Glutamate (R00257, EC 6.3.5.1). Catalysed by NAD+ synthase (glutamine-hydrolysing): Dia5BBH33_02440.
  Nicotinate D-ribonucleotide <=> Nicotinate. Nicotinate D-ribonucleotide + Diphosphate + ADP + Orthophosphate <=> Nicotinate + 5-Phospho-alpha-D-ribose 1-diphosphate + ATP + H2O + H+ (R01724, EC 6.3.4.21). Catalysed by nicotinate phosphoribosyltransferase: Dia5BBH33_01310.
  Nicotinate D-ribonucleotide => Nicotinate D-ribonucleoside. Nicotinate D-ribonucleotide + H2O <=> Nicotinate D-ribonucleoside + Orthophosphate (R03346, EC 3.1.3.5). Catalysed by 5'/3'-nucleotidase: Dia5BBH33_13750.
  Nicotinamide => Nicotinate. Nicotinamide + H2O <=> Nicotinate + Ammonia (R01268, EC 3.5.1.19). Catalysed by nicotinamidase/pyrazinamidase: nam (Dia5BBH33_11230).
  Nicotinamide D-ribonucleotide <=> NAD+. ATP + Nicotinamide D-ribonucleotide <=> Diphosphate + NAD+ (R00137, EC 2.7.7.18). Catalysed by nicotinate-nucleotide adenylyltransferase: nadD.
  NAD+ => NADP+. ATP + NAD+ <=> ADP + NADP+ (R00104, EC 2.7.1.23). Catalysed by NAD+ kinase: nadK (Dia5BBH33_09370).
  NAD+ => Nicotinamide. NAD+ + Histone N6-acetyl-L-lysine + H2O <=> Nicotinamide + Histone-L-lysine + O-Acetyl-ADP-ribose + H+ (R10633, EC 2.3.1.286). Catalysed by NAD-dependent protein deacetylase/lipoamidase: cobB (Dia5BBH33_06730).
  NAD+ => Nicotinamide. NAD+ + Protein N6-acetyl-L-lysine + H2O <=> Nicotinamide + Protein lysine + O-Acetyl-ADP-ribose + H+ (R10634, EC 2.3.1.286). Catalysed by NAD-dependent protein deacetylase/lipoamidase: cobB.
  Nicotinamide D-ribonucleotide => Nicotinamide-beta-riboside. Nicotinamide D-ribonucleotide + H2O <=> Nicotinamide-beta-riboside + Orthophosphate (R02323, EC 3.1.3.5). Catalysed by 5'/3'-nucleotidase: Dia5BBH33_13750.

The pathway described above: Nicotinate and nicotinamide metabolism - Dialister hominis
KEGG pathway dho00760
Class: Metabolism > Metabolism of cofactors and vitamins
